A KEGG organism pathway
Organism: Streptomyces griseoviridis (Prokaryotes > Bacteria > Actinomycetota > Streptomyces)
Derived from the reference map by orthology, which does not show that the pathway is active here.

## Reaction sequence 1
(1) Chorismate => 3-[(1-Carboxyvinyl)oxy]benzoate. Chorismate <=> 3-[(1-Carboxyvinyl)oxy]benzoate + H2O (R10666, EC 4.2.1.151). Catalysed by chorismate dehydratase: ELQ87_16620.
(2) 3-[(1-Carboxyvinyl)oxy]benzoate => 6-Amino-6-deoxyfutalosine. S-Adenosyl-L-methionine + 3-[(1-Carboxyvinyl)oxy]benzoate + H2O <=> 6-Amino-6-deoxyfutalosine + L-Methionine + HCO3- (R10667, EC 2.5.1.120). Catalysed by aminodeoxyfutalosine synthase: mqnE (ELQ87_16665).
(3) 6-Amino-6-deoxyfutalosine => Futalosine. 6-Amino-6-deoxyfutalosine + H2O <=> Futalosine + Ammonia (R10695, EC 3.5.4.40). Catalysed by aminodeoxyfutalosine deaminase: ELQ87_11350.
(4) Futalosine => Dehypoxanthine futalosine. Futalosine + H2O <=> Dehypoxanthine futalosine + Hypoxanthine (R08587, EC 3.2.2.26). Catalysed by futalosine hydrolase: ELQ87_21535.
(5) Dehypoxanthine futalosine => Cyclic dehypoxanthine futalosine. Dehypoxanthine futalosine + S-Adenosyl-L-methionine <=> Cyclic dehypoxanthine futalosine + 5'-Deoxyadenosine + L-Methionine (R08588, EC 1.21.98.1). Catalysed by cyclic dehypoxanthinyl futalosine synthase: mqnC (ELQ87_16480).
(6) Cyclic dehypoxanthine futalosine => 1,4-Dihydroxy-6-naphthoate. Cyclic dehypoxanthine futalosine <=> 1,4-Dihydroxy-6-naphthoate + Glycerone (R08589, EC 4.1.99.29). Catalysed by 5,8-dihydroxy-2-naphthoate synthase: ELQ87_21530.

## Further reactions
- 4-Hydroxybenzoate + all-trans-Polyprenyl diphosphate => 4-Hydroxy-3-polyprenylbenzoate. all-trans-Polyprenyl diphosphate + 4-Hydroxybenzoate <=> 4-Hydroxy-3-polyprenylbenzoate + Diphosphate (R05000, EC 2.5.1.39). Catalysed by 4-hydroxybenzoate polyprenyltransferase: ELQ87_05855, ELQ87_16645.
- 2-Methoxy-6-all-trans-polyprenyl-1,4-benzoquinol => 5-Methoxy-2-methyl-3-(all-trans-polyprenyl)benzene-1,4-diol. S-Adenosyl-L-methionine + 2-Methoxy-6-all-trans-polyprenyl-1,4-benzoquinol <=> S-Adenosyl-L-homocysteine + 5-Methoxy-2-methyl-3-(all-trans-polyprenyl)benzene-1,4-diol (R09737, EC 2.1.1.201). Catalysed by demethylmenaquinone methyltransferase / 2-methoxy-6-polyprenyl-1,4-benzoquinol methylase: ELQ87_16450.
- Demethylmenaquinol => Menaquinol. Demethylmenaquinol + S-Adenosyl-L-methionine <=> Menaquinol + S-Adenosyl-L-homocysteine (R09736, EC 2.1.1.163). Catalysed by demethylmenaquinone methyltransferase / 2-methoxy-6-polyprenyl-1,4-benzoquinol methylase: ELQ87_16450.
- 4-Hydroxy-3-polyprenylbenzoate => 2-Polyprenylphenol. 2-Polyprenylphenol + CO2 <=> 4-Hydroxy-3-polyprenylbenzoate (R04985, EC 4.1.1.98). Catalysed by 4-hydroxy-3-polyprenylbenzoate decarboxylase: ELQ87_16640; flavin prenyltransferase: ELQ87_16655.
- Phylloquinone => Phylloquinol. Phylloquinone + NADH + H+ <=> Phylloquinol + NAD+ (R03816, EC 1.6.5.2). Catalysed by NAD(P)H dehydrogenase (quinone): ELQ87_00210; NAD(P)H dehydrogenase (quinone): ELQ87_09800, ELQ87_16235.
- Menaquinone => Menaquinol. Menaquinone + H+ + NADH <=> Menaquinol + NAD+ (R02964, EC 1.6.5.2). Catalysed by NAD(P)H dehydrogenase (quinone): ELQ87_00210; NAD(P)H dehydrogenase (quinone): ELQ87_09800, ELQ87_16235.
- 3-(4-Hydroxyphenyl)pyruvate => Homogentisate. 3-(4-Hydroxyphenyl)pyruvate + Oxygen <=> Homogentisate + CO2 (R02521, EC 1.13.11.27). Catalysed by 4-hydroxyphenylpyruvate dioxygenase: hppD (ELQ87_23930).
- 2-Polyprenyl-6-methoxy-1,4-benzoquinone + S-Adenosyl-L-methionine <=> 2-Polyprenyl-3-methyl-6-methoxy-1,4-benzoquinone + S-Adenosyl-L-homocysteine (R08774). Catalysed by demethylmenaquinone methyltransferase / 2-methoxy-6-polyprenyl-1,4-benzoquinol methylase: ELQ87_16450.

The pathway described above: Ubiquinone and other terpenoid-quinone biosynthesis - Streptomyces griseoviridis
KEGG pathway sgd00130
Class: Metabolism > Metabolism of cofactors and vitamins

## Modules complete in this genome
- Menaquinone biosynthesis, futalosine pathway (M00930)
